Organism: Cystobacter fuscus DSM 2262. Proteins placed by automatic annotation (unreviewed entries).

Member: cysteine desulfurase (EC 2.8.1.7). Genes: iscS (D187_008455, S9R031)
  (sulfur carrier)-H + L-cysteine = (sulfur carrier)-SH + L-alanine [RHEA:43892]

Pathway: iron-sulfur cluster biosynthesis (cofactor biosynthesis) in Cystobacter fuscus DSM 2262.
